A KEGG organism pathway
Organism: Acholeplasma brassicae (Prokaryotes > Bacteria > Mycoplasmatota > Acholeplasma)
Projected from a reference pathway through KEGG orthologs, so not all of it need apply to this organism.

[Reactions]
  Glucosylceramide => N-Acylsphingosine. Glucosylceramide + H2O <=> D-Glucose + N-Acylsphingosine (R01498, EC 3.2.1.45). Catalysed by glucosylceramidase: BN85313370.
  Gangliotriaosylceramide-II3 sulfate => Lactosylceramide sulfate. Gangliotriaosylceramide-II3 sulfate + H2O <=> Lactosylceramide sulfate + N-Acetyl-D-galactosamine (R12963, EC 3.2.1.52). Catalysed by hexosaminidase: BN85304020, BN85304090.
  Globoside => alpha-D-Galactosyl-(1->4)-beta-D-galactosyl-(1->4)-beta-D-glucosyl-(1<->1)-ceramide. alpha-D-Galactosyl-(1->4)-beta-D-galactosyl-(1->4)-beta-D-glucosyl-(1<->1)-ceramide + N-Acetyl-D-galactosamine <=> Globoside + H2O (R04184, EC 3.2.1.52). Catalysed by hexosaminidase: BN85304020, BN85304090.
  N-Acetyl-D-galactosaminyl-(N-acetylneuraminyl)-D-galactosyl-D-glucosylceramide => GM3. N-Acetyl-D-galactosaminyl-(N-acetylneuraminyl)-D-galactosyl-D-glucosylceramide + H2O <=> GM3 + N-Acetyl-D-galactosamine (R04586, EC 3.2.1.52). Catalysed by hexosaminidase: BN85304020, BN85304090.
  GA2 => Lactosylceramide. GA2 + H2O <=> Lactosylceramide + N-Acetyl-D-galactosamine (R03492, EC 3.2.1.52). Catalysed by hexosaminidase: BN85304020, BN85304090.
  D-Glucosylsphingosine => Sphingosine. D-Glucosylsphingosine + H2O <=> D-Glucose + Sphingosine (R13178, EC 3.2.1.45). Catalysed by glucosylceramidase: BN85313370.

This pathway is Sphingolipid metabolism - Acholeplasma brassicae.
KEGG pathway abra00600
Class: Metabolism > Lipid metabolism
